Regulon: GSMUA_Achr7G20530_001 targets (part 1 of 2)
Species: Musa acuminata
Database: PlantRegMap
Method: promoter scan with the factor's binding motif, no further support

Genes with the motif in their promoter (1746):
GSMUA_Achr10G00050_001, GSMUA_Achr10G00560_001, GSMUA_Achr10G00920_001, GSMUA_Achr10G00930_001, GSMUA_Achr10G01280_001, GSMUA_Achr10G01420_001, GSMUA_Achr10G01580_001, GSMUA_Achr10G01630_001, GSMUA_Achr10G01920_001, GSMUA_Achr10G02100_001, GSMUA_Achr10G02930_001, GSMUA_Achr10G02940_001, GSMUA_Achr10G02980_001, GSMUA_Achr10G02990_001, GSMUA_Achr10G03540_001, GSMUA_Achr10G03550_001, GSMUA_Achr10G03900_001, GSMUA_Achr10G03940_001, GSMUA_Achr10G04230_001, GSMUA_Achr10G04580_001, GSMUA_Achr10G04690_001, GSMUA_Achr10G04710_001, GSMUA_Achr10G05010_001, GSMUA_Achr10G05180_001, GSMUA_Achr10G05230_001,
GSMUA_Achr10G05940_001, GSMUA_Achr10G06070_001, GSMUA_Achr10G06560_001, GSMUA_Achr10G06590_001, GSMUA_Achr10G06630_001, GSMUA_Achr10G06680_001, GSMUA_Achr10G06890_001, GSMUA_Achr10G07030_001, GSMUA_Achr10G07370_001, GSMUA_Achr10G07400_001, GSMUA_Achr10G07580_001, GSMUA_Achr10G08050_001, GSMUA_Achr10G08450_001, GSMUA_Achr10G08460_001, GSMUA_Achr10G08660_001, GSMUA_Achr10G08850_001, GSMUA_Achr10G08940_001, GSMUA_Achr10G09010_001, GSMUA_Achr10G09140_001, GSMUA_Achr10G10030_001, GSMUA_Achr10G10240_001, GSMUA_Achr10G10270_001, GSMUA_Achr10G10580_001, GSMUA_Achr10G10930_001, GSMUA_Achr10G11360_001,
GSMUA_Achr10G11490_001, GSMUA_Achr10G11510_001, GSMUA_Achr10G11530_001, GSMUA_Achr10G11550_001, GSMUA_Achr10G11660_001, GSMUA_Achr10G11700_001, GSMUA_Achr10G11980_001, GSMUA_Achr10G11990_001, GSMUA_Achr10G12120_001, GSMUA_Achr10G12130_001, GSMUA_Achr10G12310_001, GSMUA_Achr10G12430_001, GSMUA_Achr10G12830_001, GSMUA_Achr10G12960_001, GSMUA_Achr10G13130_001, GSMUA_Achr10G13420_001, GSMUA_Achr10G13480_001, GSMUA_Achr10G14710_001, GSMUA_Achr10G14720_001, GSMUA_Achr10G14810_001, GSMUA_Achr10G14950_001, GSMUA_Achr10G14980_001, GSMUA_Achr10G15080_001, GSMUA_Achr10G16350_001, GSMUA_Achr10G16460_001,
GSMUA_Achr10G16580_001, GSMUA_Achr10G16780_001, GSMUA_Achr10G16790_001, GSMUA_Achr10G17090_001, GSMUA_Achr10G17380_001, GSMUA_Achr10G17540_001, GSMUA_Achr10G17580_001, GSMUA_Achr10G17610_001, GSMUA_Achr10G17900_001, GSMUA_Achr10G18080_001, GSMUA_Achr10G18750_001, GSMUA_Achr10G18890_001, GSMUA_Achr10G18930_001, GSMUA_Achr10G18940_001, GSMUA_Achr10G19420_001, GSMUA_Achr10G19490_001, GSMUA_Achr10G19610_001, GSMUA_Achr10G19780_001, GSMUA_Achr10G19860_001, GSMUA_Achr10G19880_001, GSMUA_Achr10G20010_001, GSMUA_Achr10G20080_001, GSMUA_Achr10G20330_001, GSMUA_Achr10G20760_001, GSMUA_Achr10G20790_001,
GSMUA_Achr10G20880_001, GSMUA_Achr10G21220_001, GSMUA_Achr10G21310_001, GSMUA_Achr10G21510_001, GSMUA_Achr10G21540_001, GSMUA_Achr10G21570_001, GSMUA_Achr10G21720_001, GSMUA_Achr10G21890_001, GSMUA_Achr10G21960_001, GSMUA_Achr10G22200_001, GSMUA_Achr10G22290_001, GSMUA_Achr10G22300_001, GSMUA_Achr10G22410_001, GSMUA_Achr10G22480_001, GSMUA_Achr10G22490_001, GSMUA_Achr10G22630_001, GSMUA_Achr10G22880_001, GSMUA_Achr10G23490_001, GSMUA_Achr10G24090_001, GSMUA_Achr10G24490_001, GSMUA_Achr10G24550_001, GSMUA_Achr10G24760_001, GSMUA_Achr10G25220_001, GSMUA_Achr10G25860_001, GSMUA_Achr10G25970_001,
GSMUA_Achr10G26480_001, GSMUA_Achr10G27080_001, GSMUA_Achr10G27270_001, GSMUA_Achr10G27833_001, GSMUA_Achr10G28300_001, GSMUA_Achr10G28580_001, GSMUA_Achr10G28810_001, GSMUA_Achr10G29122_001, GSMUA_Achr10G29270_001, GSMUA_Achr10G29440_001, GSMUA_Achr10G29500_001, GSMUA_Achr10G29800_001, GSMUA_Achr10G29860_001, GSMUA_Achr10G29870_001, GSMUA_Achr10G29880_001, GSMUA_Achr10G29960_001, GSMUA_Achr10G30070_001, GSMUA_Achr10G30410_001, GSMUA_Achr10G30510_001, GSMUA_Achr10G30900_001, GSMUA_Achr10G30940_001, GSMUA_Achr10G31110_001, GSMUA_Achr10G31170_001, GSMUA_Achr10G31320_001, GSMUA_Achr10G31530_001,
GSMUA_Achr11G00200_001, GSMUA_Achr11G00450_001, GSMUA_Achr11G00630_001, GSMUA_Achr11G00890_001, GSMUA_Achr11G00900_001, GSMUA_Achr11G00990_001, GSMUA_Achr11G01630_001, GSMUA_Achr11G01750_001, GSMUA_Achr11G02220_001, GSMUA_Achr11G02230_001, GSMUA_Achr11G02260_001, GSMUA_Achr11G02340_001, GSMUA_Achr11G02370_001, GSMUA_Achr11G02530_001, GSMUA_Achr11G02540_001, GSMUA_Achr11G02562_001, GSMUA_Achr11G02850_001, GSMUA_Achr11G03050_001, GSMUA_Achr11G03170_001, GSMUA_Achr11G03250_001, GSMUA_Achr11G03720_001, GSMUA_Achr11G03730_001, GSMUA_Achr11G03970_001, GSMUA_Achr11G04030_001, GSMUA_Achr11G04150_001,
GSMUA_Achr11G04470_001, GSMUA_Achr11G04730_001, GSMUA_Achr11G04790_001, GSMUA_Achr11G05070_001, GSMUA_Achr11G05200_001, GSMUA_Achr11G05300_001, GSMUA_Achr11G05320_001, GSMUA_Achr11G05450_001, GSMUA_Achr11G05570_001, GSMUA_Achr11G05680_001, GSMUA_Achr11G07130_001, GSMUA_Achr11G07140_001, GSMUA_Achr11G07710_001, GSMUA_Achr11G07730_001, GSMUA_Achr11G07910_001, GSMUA_Achr11G08400_001, GSMUA_Achr11G08700_001, GSMUA_Achr11G08730_001, GSMUA_Achr11G09070_001, GSMUA_Achr11G09150_001, GSMUA_Achr11G09300_001, GSMUA_Achr11G09660_001, GSMUA_Achr11G09750_001, GSMUA_Achr11G10100_001, GSMUA_Achr11G10120_001,
GSMUA_Achr11G10490_001, GSMUA_Achr11G10620_001, GSMUA_Achr11G10640_001, GSMUA_Achr11G10850_001, GSMUA_Achr11G10900_001, GSMUA_Achr11G11370_001, GSMUA_Achr11G11380_001, GSMUA_Achr11G11420_001, GSMUA_Achr11G11620_001, GSMUA_Achr11G12040_001, GSMUA_Achr11G12300_001, GSMUA_Achr11G12370_001, GSMUA_Achr11G12510_001, GSMUA_Achr11G12580_001, GSMUA_Achr11G12760_001, GSMUA_Achr11G13030_001, GSMUA_Achr11G13450_001, GSMUA_Achr11G13540_001, GSMUA_Achr11G13620_001, GSMUA_Achr11G13750_001, GSMUA_Achr11G13880_001, GSMUA_Achr11G14010_001, GSMUA_Achr11G14020_001, GSMUA_Achr11G14190_001, GSMUA_Achr11G14260_001,
GSMUA_Achr11G14410_001, GSMUA_Achr11G14630_001, GSMUA_Achr11G14922_001, GSMUA_Achr11G15130_001, GSMUA_Achr11G15600_001, GSMUA_Achr11G16450_001, GSMUA_Achr11G16700_001, GSMUA_Achr11G16740_001, GSMUA_Achr11G17230_001, GSMUA_Achr11G17252_001, GSMUA_Achr11G17450_001, GSMUA_Achr11G17740_001, GSMUA_Achr11G17950_001, GSMUA_Achr11G18060_001, GSMUA_Achr11G18540_001, GSMUA_Achr11G18560_001, GSMUA_Achr11G18770_001, GSMUA_Achr11G19080_001, GSMUA_Achr11G19170_001, GSMUA_Achr11G19290_001, GSMUA_Achr11G19370_001, GSMUA_Achr11G19690_001, GSMUA_Achr11G19850_001, GSMUA_Achr11G20010_001, GSMUA_Achr11G20250_001,
GSMUA_Achr11G20590_001, GSMUA_Achr11G20690_001, GSMUA_Achr11G20900_001, GSMUA_Achr11G20930_001, GSMUA_Achr11G20980_001, GSMUA_Achr11G21110_001, GSMUA_Achr11G21480_001, GSMUA_Achr11G21510_001, GSMUA_Achr11G21560_001, GSMUA_Achr11G22400_001, GSMUA_Achr11G22420_001, GSMUA_Achr11G22930_001, GSMUA_Achr11G23090_001, GSMUA_Achr11G23200_001, GSMUA_Achr11G23210_001, GSMUA_Achr11G23350_001, GSMUA_Achr11G23742_001, GSMUA_Achr11G24420_001, GSMUA_Achr11G24440_001, GSMUA_Achr11G24560_001, GSMUA_Achr11G24840_001, GSMUA_Achr11G25090_001, GSMUA_Achr11G25290_001, GSMUA_Achr11G25840_001, GSMUA_Achr11G25980_001,
GSMUA_Achr11G26040_001, GSMUA_Achr11G26160_001, GSMUA_Achr11G26330_001, GSMUA_Achr11G26380_001, GSMUA_Achr11G26720_001, GSMUA_Achr1G00040_001, GSMUA_Achr1G00130_001, GSMUA_Achr1G00280_001, GSMUA_Achr1G00690_001, GSMUA_Achr1G00710_001, GSMUA_Achr1G00760_001, GSMUA_Achr1G00850_001, GSMUA_Achr1G00970_001, GSMUA_Achr1G01200_001, GSMUA_Achr1G01240_001, GSMUA_Achr1G01340_001, GSMUA_Achr1G01500_001, GSMUA_Achr1G01610_001, GSMUA_Achr1G01870_001, GSMUA_Achr1G01910_001, GSMUA_Achr1G02180_001, GSMUA_Achr1G02200_001, GSMUA_Achr1G02220_001, GSMUA_Achr1G02260_001, GSMUA_Achr1G02510_001,
GSMUA_Achr1G03200_001, GSMUA_Achr1G03210_001, GSMUA_Achr1G03380_001, GSMUA_Achr1G03540_001, GSMUA_Achr1G03670_001, GSMUA_Achr1G03810_001, GSMUA_Achr1G04040_001, GSMUA_Achr1G04082_001, GSMUA_Achr1G04980_001, GSMUA_Achr1G05340_001, GSMUA_Achr1G05560_001, GSMUA_Achr1G05680_001, GSMUA_Achr1G05770_001, GSMUA_Achr1G06000_001, GSMUA_Achr1G06070_001, GSMUA_Achr1G06180_001, GSMUA_Achr1G07020_001, GSMUA_Achr1G07030_001, GSMUA_Achr1G07490_001, GSMUA_Achr1G07590_001, GSMUA_Achr1G07610_001, GSMUA_Achr1G07650_001, GSMUA_Achr1G07870_001, GSMUA_Achr1G07970_001, GSMUA_Achr1G08120_001,
GSMUA_Achr1G08440_001, GSMUA_Achr1G08630_001, GSMUA_Achr1G08880_001, GSMUA_Achr1G08970_001, GSMUA_Achr1G09140_001, GSMUA_Achr1G09170_001, GSMUA_Achr1G09330_001, GSMUA_Achr1G09380_001, GSMUA_Achr1G09750_001, GSMUA_Achr1G09790_001, GSMUA_Achr1G09860_001, GSMUA_Achr1G09870_001, GSMUA_Achr1G09960_001, GSMUA_Achr1G10030_001, GSMUA_Achr1G10310_001, GSMUA_Achr1G11070_001, GSMUA_Achr1G11202_001, GSMUA_Achr1G11260_001, GSMUA_Achr1G11330_001, GSMUA_Achr1G11440_001, GSMUA_Achr1G11940_001, GSMUA_Achr1G12130_001, GSMUA_Achr1G12140_001, GSMUA_Achr1G12620_001, GSMUA_Achr1G12910_001,
GSMUA_Achr1G13360_001, GSMUA_Achr1G13400_001, GSMUA_Achr1G13750_001, GSMUA_Achr1G13920_001, GSMUA_Achr1G13990_001, GSMUA_Achr1G14040_001, GSMUA_Achr1G14080_001, GSMUA_Achr1G14880_001, GSMUA_Achr1G15160_001, GSMUA_Achr1G15220_001, GSMUA_Achr1G15410_001, GSMUA_Achr1G15510_001, GSMUA_Achr1G15550_001, GSMUA_Achr1G15830_001, GSMUA_Achr1G16090_001, GSMUA_Achr1G16590_001, GSMUA_Achr1G16630_001, GSMUA_Achr1G16690_001, GSMUA_Achr1G17260_001, GSMUA_Achr1G17270_001, GSMUA_Achr1G17390_001, GSMUA_Achr1G17420_001, GSMUA_Achr1G17520_001, GSMUA_Achr1G17710_001, GSMUA_Achr1G17950_001,
GSMUA_Achr1G18010_001, GSMUA_Achr1G18140_001, GSMUA_Achr1G18870_001, GSMUA_Achr1G18890_001, GSMUA_Achr1G19780_001, GSMUA_Achr1G19860_001, GSMUA_Achr1G20100_001, GSMUA_Achr1G20420_001, GSMUA_Achr1G20590_001, GSMUA_Achr1G20750_001, GSMUA_Achr1G20950_001, GSMUA_Achr1G21080_001, GSMUA_Achr1G21300_001, GSMUA_Achr1G21310_001, GSMUA_Achr1G21360_001, GSMUA_Achr1G21920_001, GSMUA_Achr1G22270_001, GSMUA_Achr1G22400_001, GSMUA_Achr1G23100_001, GSMUA_Achr1G23180_001, GSMUA_Achr1G23400_001, GSMUA_Achr1G23540_001, GSMUA_Achr1G23740_001, GSMUA_Achr1G23830_001, GSMUA_Achr1G24120_001,
GSMUA_Achr1G24292_001, GSMUA_Achr1G24470_001, GSMUA_Achr1G24930_001, GSMUA_Achr1G25680_001, GSMUA_Achr1G25750_001, GSMUA_Achr1G25810_001, GSMUA_Achr1G25892_001, GSMUA_Achr1G25950_001, GSMUA_Achr1G26050_001, GSMUA_Achr1G26062_001, GSMUA_Achr1G26320_001, GSMUA_Achr1G26470_001, GSMUA_Achr1G26730_001, GSMUA_Achr1G27080_001, GSMUA_Achr1G27100_001, GSMUA_Achr1G27210_001, GSMUA_Achr1G27620_001, GSMUA_Achr1G27690_001, GSMUA_Achr1G27740_001, GSMUA_Achr1G27870_001, GSMUA_Achr2G00210_001, GSMUA_Achr2G00340_001, GSMUA_Achr2G00500_001, GSMUA_Achr2G00640_001, GSMUA_Achr2G00810_001,
GSMUA_Achr2G00880_001, GSMUA_Achr2G00930_001, GSMUA_Achr2G01150_001, GSMUA_Achr2G01180_001, GSMUA_Achr2G01380_001, GSMUA_Achr2G01530_001, GSMUA_Achr2G01590_001, GSMUA_Achr2G01950_001, GSMUA_Achr2G02160_001, GSMUA_Achr2G02170_001, GSMUA_Achr2G02420_001, GSMUA_Achr2G03120_001, GSMUA_Achr2G03170_001, GSMUA_Achr2G03210_001, GSMUA_Achr2G03540_001, GSMUA_Achr2G04050_001, GSMUA_Achr2G04260_001, GSMUA_Achr2G04310_001, GSMUA_Achr2G04440_001, GSMUA_Achr2G04680_001, GSMUA_Achr2G04760_001, GSMUA_Achr2G04950_001, GSMUA_Achr2G04980_001, GSMUA_Achr2G05080_001, GSMUA_Achr2G05160_001,
GSMUA_Achr2G05260_001, GSMUA_Achr2G05400_001, GSMUA_Achr2G05780_001, GSMUA_Achr2G05820_001, GSMUA_Achr2G06000_001, GSMUA_Achr2G06310_001, GSMUA_Achr2G06400_001, GSMUA_Achr2G06560_001, GSMUA_Achr2G07010_001, GSMUA_Achr2G07040_001, GSMUA_Achr2G07090_001, GSMUA_Achr2G07180_001, GSMUA_Achr2G07302_001, GSMUA_Achr2G07490_001, GSMUA_Achr2G07730_001, GSMUA_Achr2G07830_001, GSMUA_Achr2G08080_001, GSMUA_Achr2G08280_001, GSMUA_Achr2G08370_001, GSMUA_Achr2G08410_001, GSMUA_Achr2G08430_001, GSMUA_Achr2G08610_001, GSMUA_Achr2G08850_001, GSMUA_Achr2G08900_001, GSMUA_Achr2G10012_001,
GSMUA_Achr2G10120_001, GSMUA_Achr2G10170_001, GSMUA_Achr2G10340_001, GSMUA_Achr2G10380_001, GSMUA_Achr2G10680_001, GSMUA_Achr2G10940_001, GSMUA_Achr2G10960_001, GSMUA_Achr2G11140_001, GSMUA_Achr2G11310_001, GSMUA_Achr2G11720_001, GSMUA_Achr2G11740_001, GSMUA_Achr2G11820_001, GSMUA_Achr2G12300_001, GSMUA_Achr2G12890_001, GSMUA_Achr2G12990_001, GSMUA_Achr2G13590_001, GSMUA_Achr2G13610_001, GSMUA_Achr2G13660_001, GSMUA_Achr2G13830_001, GSMUA_Achr2G14790_001, GSMUA_Achr2G14830_001, GSMUA_Achr2G14870_001, GSMUA_Achr2G14890_001, GSMUA_Achr2G14980_001, GSMUA_Achr2G15280_001,
GSMUA_Achr2G15470_001, GSMUA_Achr2G15560_001, GSMUA_Achr2G16170_001, GSMUA_Achr2G16190_001, GSMUA_Achr2G16260_001, GSMUA_Achr2G16590_001, GSMUA_Achr2G17150_001, GSMUA_Achr2G17900_001, GSMUA_Achr2G17920_001, GSMUA_Achr2G18440_001, GSMUA_Achr2G18600_001, GSMUA_Achr2G18770_001, GSMUA_Achr2G18790_001, GSMUA_Achr2G18810_001, GSMUA_Achr2G18920_001, GSMUA_Achr2G19270_001, GSMUA_Achr2G19510_001, GSMUA_Achr2G19560_001, GSMUA_Achr2G19600_001, GSMUA_Achr2G19650_001, GSMUA_Achr2G19960_001, GSMUA_Achr2G20430_001, GSMUA_Achr2G20570_001, GSMUA_Achr2G20730_001, GSMUA_Achr2G21040_001,
GSMUA_Achr2G21222_001, GSMUA_Achr2G21610_001, GSMUA_Achr2G21670_001, GSMUA_Achr2G21930_001, GSMUA_Achr2G22000_001, GSMUA_Achr2G22210_001, GSMUA_Achr2G22760_001, GSMUA_Achr2G22830_001, GSMUA_Achr3G00050_001, GSMUA_Achr3G00190_001, GSMUA_Achr3G00530_001, GSMUA_Achr3G01050_001, GSMUA_Achr3G01230_001, GSMUA_Achr3G01310_001, GSMUA_Achr3G01600_001, GSMUA_Achr3G02450_001, GSMUA_Achr3G02520_001, GSMUA_Achr3G02590_001, GSMUA_Achr3G02640_001, GSMUA_Achr3G02970_001, GSMUA_Achr3G03090_001, GSMUA_Achr3G03260_001, GSMUA_Achr3G03300_001, GSMUA_Achr3G03450_001, GSMUA_Achr3G03780_001,
GSMUA_Achr3G03850_001, GSMUA_Achr3G04170_001, GSMUA_Achr3G04440_001, GSMUA_Achr3G04510_001, GSMUA_Achr3G04630_001, GSMUA_Achr3G05290_001, GSMUA_Achr3G05330_001, GSMUA_Achr3G05690_001, GSMUA_Achr3G05740_001, GSMUA_Achr3G05840_001, GSMUA_Achr3G05940_001, GSMUA_Achr3G06270_001, GSMUA_Achr3G06500_001, GSMUA_Achr3G06820_001, GSMUA_Achr3G06980_001, GSMUA_Achr3G07060_001, GSMUA_Achr3G07132_001, GSMUA_Achr3G07420_001, GSMUA_Achr3G07630_001, GSMUA_Achr3G08270_001, GSMUA_Achr3G08450_001, GSMUA_Achr3G08500_001, GSMUA_Achr3G08800_001, GSMUA_Achr3G08840_001, GSMUA_Achr3G08920_001,
GSMUA_Achr3G08940_001, GSMUA_Achr3G09030_001, GSMUA_Achr3G09170_001, GSMUA_Achr3G09240_001, GSMUA_Achr3G10060_001, GSMUA_Achr3G10190_001, GSMUA_Achr3G10370_001, GSMUA_Achr3G10390_001, GSMUA_Achr3G10640_001, GSMUA_Achr3G10820_001, GSMUA_Achr3G10950_001, GSMUA_Achr3G11192_001, GSMUA_Achr3G11230_001, GSMUA_Achr3G11250_001, GSMUA_Achr3G11260_001, GSMUA_Achr3G11840_001, GSMUA_Achr3G12280_001, GSMUA_Achr3G12610_001, GSMUA_Achr3G13390_001, GSMUA_Achr3G13780_001, GSMUA_Achr3G13950_001, GSMUA_Achr3G14170_001, GSMUA_Achr3G14350_001, GSMUA_Achr3G14550_001, GSMUA_Achr3G14650_001,
GSMUA_Achr3G14840_001, GSMUA_Achr3G14880_001, GSMUA_Achr3G14920_001, GSMUA_Achr3G14970_001, GSMUA_Achr3G15000_001, GSMUA_Achr3G15122_001, GSMUA_Achr3G15350_001, GSMUA_Achr3G15510_001, GSMUA_Achr3G15750_001, GSMUA_Achr3G15830_001, GSMUA_Achr3G15850_001, GSMUA_Achr3G16750_001, GSMUA_Achr3G17110_001, GSMUA_Achr3G17200_001, GSMUA_Achr3G17210_001, GSMUA_Achr3G17270_001, GSMUA_Achr3G17290_001, GSMUA_Achr3G17440_001, GSMUA_Achr3G17590_001, GSMUA_Achr3G17660_001, GSMUA_Achr3G17750_001, GSMUA_Achr3G18150_001, GSMUA_Achr3G18230_001, GSMUA_Achr3G18330_001, GSMUA_Achr3G18390_001,
GSMUA_Achr3G18440_001, GSMUA_Achr3G18450_001, GSMUA_Achr3G18720_001, GSMUA_Achr3G18840_001, GSMUA_Achr3G19110_001, GSMUA_Achr3G19180_001, GSMUA_Achr3G19260_001, GSMUA_Achr3G19540_001, GSMUA_Achr3G19930_001, GSMUA_Achr3G20110_001, GSMUA_Achr3G20210_001, GSMUA_Achr3G20530_001, GSMUA_Achr3G20580_001, GSMUA_Achr3G20930_001, GSMUA_Achr3G21510_001, GSMUA_Achr3G22570_001, GSMUA_Achr3G23140_001, GSMUA_Achr3G23570_001, GSMUA_Achr3G24030_001, GSMUA_Achr3G24820_001, GSMUA_Achr3G25390_001, GSMUA_Achr3G25470_001, GSMUA_Achr3G25480_001, GSMUA_Achr3G25580_001, GSMUA_Achr3G25690_001,
GSMUA_Achr3G25880_001, GSMUA_Achr3G26150_001, GSMUA_Achr3G26170_001, GSMUA_Achr3G26220_001, GSMUA_Achr3G26260_001, GSMUA_Achr3G26600_001, GSMUA_Achr3G26860_001, GSMUA_Achr3G27060_001, GSMUA_Achr3G27170_001, GSMUA_Achr3G27310_001, GSMUA_Achr3G27362_001, GSMUA_Achr3G27470_001, GSMUA_Achr3G27770_001, GSMUA_Achr3G27830_001, GSMUA_Achr3G28110_001, GSMUA_Achr3G28120_001, GSMUA_Achr3G28470_001, GSMUA_Achr3G29670_001, GSMUA_Achr3G29990_001, GSMUA_Achr3G30982_001, GSMUA_Achr3G31110_001, GSMUA_Achr3G31700_001, GSMUA_Achr3G31730_001, GSMUA_Achr3G32320_001, GSMUA_Achr3G32350_001,
GSMUA_Achr4G00060_001, GSMUA_Achr4G00360_001, GSMUA_Achr4G00440_001, GSMUA_Achr4G00490_001, GSMUA_Achr4G00580_001, GSMUA_Achr4G01570_001, GSMUA_Achr4G01610_001, GSMUA_Achr4G01870_001, GSMUA_Achr4G02260_001, GSMUA_Achr4G03310_001, GSMUA_Achr4G03700_001, GSMUA_Achr4G03750_001, GSMUA_Achr4G03810_001, GSMUA_Achr4G03830_001, GSMUA_Achr4G03860_001, GSMUA_Achr4G03950_001, GSMUA_Achr4G03960_001, GSMUA_Achr4G04392_001, GSMUA_Achr4G05270_001, GSMUA_Achr4G05880_001, GSMUA_Achr4G06400_001, GSMUA_Achr4G06860_001, GSMUA_Achr4G07200_001, GSMUA_Achr4G07280_001, GSMUA_Achr4G07540_001,
GSMUA_Achr4G08040_001, GSMUA_Achr4G08140_001, GSMUA_Achr4G08252_001, GSMUA_Achr4G08260_001, GSMUA_Achr4G08400_001, GSMUA_Achr4G08440_001, GSMUA_Achr4G08500_001, GSMUA_Achr4G08580_001, GSMUA_Achr4G08600_001, GSMUA_Achr4G08810_001, GSMUA_Achr4G08970_001, GSMUA_Achr4G09642_001, GSMUA_Achr4G09650_001, GSMUA_Achr4G09770_001, GSMUA_Achr4G09840_001, GSMUA_Achr4G09990_001, GSMUA_Achr4G10300_001, GSMUA_Achr4G10350_001, GSMUA_Achr4G10440_001, GSMUA_Achr4G10470_001, GSMUA_Achr4G10800_001, GSMUA_Achr4G10840_001, GSMUA_Achr4G11270_001, GSMUA_Achr4G11330_001, GSMUA_Achr4G11340_001,
GSMUA_Achr4G11360_001, GSMUA_Achr4G11430_001, GSMUA_Achr4G11530_001, GSMUA_Achr4G11560_001, GSMUA_Achr4G11850_001, GSMUA_Achr4G12010_001, GSMUA_Achr4G12290_001, GSMUA_Achr4G12370_001, GSMUA_Achr4G12420_001, GSMUA_Achr4G12910_001, GSMUA_Achr4G13000_001, GSMUA_Achr4G13110_001, GSMUA_Achr4G13440_001, GSMUA_Achr4G13500_001, GSMUA_Achr4G13550_001, GSMUA_Achr4G13560_001, GSMUA_Achr4G13580_001, GSMUA_Achr4G13850_001, GSMUA_Achr4G13860_001, GSMUA_Achr4G14100_001, GSMUA_Achr4G14520_001, GSMUA_Achr4G14920_001, GSMUA_Achr4G14940_001, GSMUA_Achr4G15420_001, GSMUA_Achr4G15750_001,
GSMUA_Achr4G15940_001, GSMUA_Achr4G15990_001, GSMUA_Achr4G16150_001, GSMUA_Achr4G16300_001, GSMUA_Achr4G16500_001, GSMUA_Achr4G16860_001, GSMUA_Achr4G16890_001, GSMUA_Achr4G17180_001, GSMUA_Achr4G17190_001, GSMUA_Achr4G17530_001, GSMUA_Achr4G17600_001, GSMUA_Achr4G17800_001, GSMUA_Achr4G17810_001, GSMUA_Achr4G17850_001, GSMUA_Achr4G17950_001, GSMUA_Achr4G17960_001, GSMUA_Achr4G18020_001, GSMUA_Achr4G18090_001, GSMUA_Achr4G18120_001, GSMUA_Achr4G18610_001, GSMUA_Achr4G18630_001, GSMUA_Achr4G18790_001, GSMUA_Achr4G18970_001, GSMUA_Achr4G19070_001, GSMUA_Achr4G21060_001,
GSMUA_Achr4G21270_001, GSMUA_Achr4G21330_001, GSMUA_Achr4G21340_001, GSMUA_Achr4G21530_001, GSMUA_Achr4G21600_001, GSMUA_Achr4G21630_001, GSMUA_Achr4G21640_001, GSMUA_Achr4G21750_001, GSMUA_Achr4G21820_001, GSMUA_Achr4G21860_001, GSMUA_Achr4G22200_001, GSMUA_Achr4G22500_001, GSMUA_Achr4G22580_001, GSMUA_Achr4G23020_001, GSMUA_Achr4G23130_001, GSMUA_Achr4G23570_001, GSMUA_Achr4G23760_001, GSMUA_Achr4G23780_001, GSMUA_Achr4G23790_001, GSMUA_Achr4G23900_001, GSMUA_Achr4G24230_001, GSMUA_Achr4G24320_001, GSMUA_Achr4G24670_001, GSMUA_Achr4G25080_001, GSMUA_Achr4G25140_001,
GSMUA_Achr4G25150_001, GSMUA_Achr4G25520_001, GSMUA_Achr4G25730_001, GSMUA_Achr4G25810_001, GSMUA_Achr4G25880_001, GSMUA_Achr4G26040_001, GSMUA_Achr4G26070_001, GSMUA_Achr4G26170_001, GSMUA_Achr4G26530_001, GSMUA_Achr4G26760_001, GSMUA_Achr4G27090_001, GSMUA_Achr4G27120_001, GSMUA_Achr4G27490_001, GSMUA_Achr4G27640_001, GSMUA_Achr4G27722_001, GSMUA_Achr4G27730_001, GSMUA_Achr4G27740_001, GSMUA_Achr4G28150_001, GSMUA_Achr4G28670_001, GSMUA_Achr4G29310_001, GSMUA_Achr4G29473_001, GSMUA_Achr4G30550_001, GSMUA_Achr4G30620_001, GSMUA_Achr4G31020_001, GSMUA_Achr4G31060_001,
GSMUA_Achr4G31360_001, GSMUA_Achr4G31570_001, GSMUA_Achr4G31580_001, GSMUA_Achr4G31930_001, GSMUA_Achr4G32500_001, GSMUA_Achr4G32560_001, GSMUA_Achr4G32570_001, GSMUA_Achr4G32900_001, GSMUA_Achr4G33340_001, GSMUA_Achr4G33400_001, GSMUA_Achr5G00030_001, GSMUA_Achr5G00170_001, GSMUA_Achr5G00410_001, GSMUA_Achr5G00500_001, GSMUA_Achr5G00710_001, GSMUA_Achr5G00730_001, GSMUA_Achr5G01130_001, GSMUA_Achr5G02220_001, GSMUA_Achr5G02290_001, GSMUA_Achr5G02420_001, GSMUA_Achr5G02610_001, GSMUA_Achr5G02710_001, GSMUA_Achr5G02740_001, GSMUA_Achr5G02770_001, GSMUA_Achr5G03080_001,
GSMUA_Achr5G03100_001, GSMUA_Achr5G03380_001, GSMUA_Achr5G03490_001, GSMUA_Achr5G03690_001, GSMUA_Achr5G03960_001, GSMUA_Achr5G03980_001, GSMUA_Achr5G04050_001, GSMUA_Achr5G04180_001, GSMUA_Achr5G04200_001, GSMUA_Achr5G04220_001, GSMUA_Achr5G04330_001, GSMUA_Achr5G04350_001, GSMUA_Achr5G04500_001, GSMUA_Achr5G04640_001, GSMUA_Achr5G04690_001, GSMUA_Achr5G04710_001, GSMUA_Achr5G05130_001, GSMUA_Achr5G05480_001, GSMUA_Achr5G05590_001, GSMUA_Achr5G06530_001, GSMUA_Achr5G06620_001, GSMUA_Achr5G06680_001, GSMUA_Achr5G07660_001, GSMUA_Achr5G07670_001, GSMUA_Achr5G07680_001,
GSMUA_Achr5G08090_001, GSMUA_Achr5G08100_001, GSMUA_Achr5G08550_001, GSMUA_Achr5G08870_001, GSMUA_Achr5G09030_001, GSMUA_Achr5G09150_001, GSMUA_Achr5G09180_001, GSMUA_Achr5G09750_001, GSMUA_Achr5G10100_001, GSMUA_Achr5G10250_001, GSMUA_Achr5G10320_001, GSMUA_Achr5G10400_001, GSMUA_Achr5G10880_001, GSMUA_Achr5G10990_001, GSMUA_Achr5G11102_001, GSMUA_Achr5G11140_001, GSMUA_Achr5G11170_001, GSMUA_Achr5G11180_001, GSMUA_Achr5G11210_001, GSMUA_Achr5G11260_001, GSMUA_Achr5G11340_001, GSMUA_Achr5G11890_001, GSMUA_Achr5G11980_001, GSMUA_Achr5G12340_001, GSMUA_Achr5G12350_001
